EMBL GEMs Mariprofundus micogutta ET2: Amino acids and related molecules
Organism: Mariprofundus micogutta ET2
3 reactions and 2 genes.
The model file names no subsystems; reactions are grouped by the subsystem or pathway that their identifiers have in BiGG, VMH, KEGG or MetaCyc, so a group may be only a fragment of its pathway.

1. Histidinol phosphate transaminase (HSTPTr), EC 2.6.1.9
   L-Glutamate + 3-(Imidazol-4-yl)-2-oxopropyl phosphate -> 2-Oxoglutarate + H+ + L-Histidinol phosphate  (cytosol)
   Genes: WP_072659095.1

2. L methionine S oxide reductase  trdrd (METSR_S1), EC 1.8.4.13, 1.8.4.14
   Reduced thioredoxin + L Methionine S oxide -> H2O + L-Methionine + Oxidized thioredoxin  (cytosol)
   Genes: WP_083530508.1

3. L methionine S oxide reductase  H2O2 (METSR_S2)
   Hydrogen peroxide + L-Methionine -> H2O + L Methionine S oxide  (cytosol)
   Genes: WP_083530508.1